Organism: Salimicrobium jeotgali. Proteins placed by automatic annotation (unreviewed entries).

Sub-pathway: (S)-tetrahydrodipicolinate from L-aspartate
Step 1 of 4: aspartate kinase (EC 2.7.2.4). Genes: MJ3_10451 (K2G737), MJ3_02277 (K2GEV4)
  L-aspartate + ATP = 4-phospho-L-aspartate + ADP [RHEA:23776]
Step 2 of 4: aspartate-semialdehyde dehydrogenase (EC 1.2.1.11). Genes: asd (MJ3_02282, K2GCM5)
  L-aspartate 4-semialdehyde + phosphate + NADP(+) = 4-phospho-L-aspartate + NADPH + H(+) [RHEA:24284]
Step 3 of 4: 4-hydroxy-tetrahydrodipicolinate synthase (EC 4.3.3.7). Genes: dapA (MJ3_02272, K2FPF0), dapA (MJ3_07508, K2GMI7)
  L-aspartate 4-semialdehyde + pyruvate = (2S,4S)-4-hydroxy-2,3,4,5-tetrahydrodipicolinate + H2O + H(+) [RHEA:34171]
Step 4 of 4: 4-hydroxy-tetrahydrodipicolinate reductase (EC 1.17.1.8). Genes: dapB (MJ3_01627, K2GEH8)
  (S)-2,3,4,5-tetrahydrodipicolinate + NADP(+) + H2O = (2S,4S)-4-hydroxy-2,3,4,5-tetrahydrodipicolinate + NADPH + H(+) [RHEA:35331]
  (S)-2,3,4,5-tetrahydrodipicolinate + NAD(+) + H2O = (2S,4S)-4-hydroxy-2,3,4,5-tetrahydrodipicolinate + NADH + H(+) [RHEA:35323]

Sub-pathway: LL-2,6-diaminopimelate from (S)-tetrahydrodipicolinate (acetylase route)
Step 1 of 3: tetrahydrodipicolinate N-acetyltransferase (EC 2.3.1.89). Genes: dapH (MJ3_06628, K2G9P0)
  (S)-2,3,4,5-tetrahydrodipicolinate + acetyl-CoA + H2O = L-2-acetamido-6-oxoheptanedioate + CoA [RHEA:13085]

Sub-pathway: DL-2,6-diaminopimelate from LL-2,6-diaminopimelate
Step 1 of 1: diaminopimelate epimerase (EC 5.1.1.7). Genes: dapF (MJ3_06428, K2G9L2)
  (2S,6S)-2,6-diaminopimelate = meso-2,6-diaminopimelate [RHEA:15393]

Sub-pathway: L-lysine from DL-2,6-diaminopimelate
Step 1 of 1: diaminopimelate decarboxylase (EC 4.1.1.20). Genes: lysA (MJ3_10616, K2FIW7)
  meso-2,6-diaminopimelate + H(+) = L-lysine + CO2 [RHEA:15101]

Pathway: L-lysine biosynthesis via DAP pathway (amino-acid biosynthesis) in Salimicrobium jeotgali.
